# GAS1
Organism: Bos taurus

Receptors in cell-cell communication lists:
1. PTPRA: listed by ConnectomeDB2025; inferred from the human pair; PMID 36178190